Organism: Nocardia flavorosea. Proteins placed by automatic annotation (unreviewed entries).

Sub-pathway: 2-oxobutanoate from L-threonine
Step 1 of 1: threonine ammonia-lyase (EC 4.3.1.19). Genes: ilvA (HGA15_21615, A0A846YGD0)
  L-threonine = 2-oxobutanoate + NH4(+) [RHEA:22108]

Sub-pathway: L-isoleucine from 2-oxobutanoate
Step 1 of 4: acetolactate synthase (EC 2.2.1.6). Genes: HGA15_14370 (A0A846YEN0), HGA15_15385 (A0A846YK40), HGA15_31645 (A0A846YPB2), HGA15_28205 (A0A846YQV7), ilvN (HGA15_28200, A0A846YSK6)
  2 pyruvate + H(+) = (2S)-2-acetolactate + CO2 [RHEA:25249]
Step 2 of 4: ketol-acid reductoisomerase (NADP(+)) (EC 1.1.1.86); ketol-acid reductoisomerase [NAD(P)(+)] (EC 1.1.1.383). Genes: ilvC (HGA15_28195, A0A846YRC6)
  (2R)-2,3-dihydroxy-3-methylbutanoate + NADP(+) = (2S)-2-acetolactate + NADPH + H(+) [RHEA:22068]
  (2R,3R)-2,3-dihydroxy-3-methylpentanoate + NADP(+) = (S)-2-ethyl-2-hydroxy-3-oxobutanoate + NADPH + H(+) [RHEA:13493]
Step 3 of 4: dihydroxy-acid dehydratase (EC 4.2.1.9). Genes: ilvD (HGA15_01575, A0A846YCF8), ilvD (HGA15_28215, A0A846YRJ3)
  (2R)-2,3-dihydroxy-3-methylbutanoate = 3-methyl-2-oxobutanoate + H2O [RHEA:24809]
  (2R,3R)-2,3-dihydroxy-3-methylpentanoate = (S)-3-methyl-2-oxopentanoate + H2O [RHEA:27694]
Step 4 of 4: branched-chain-amino-acid transaminase (EC 2.6.1.42). Genes: HGA15_22105 (A0A846YMV5)
  L-isoleucine + 2-oxoglutarate = (S)-3-methyl-2-oxopentanoate + L-glutamate [RHEA:24801]
  L-valine + 2-oxoglutarate = 3-methyl-2-oxobutanoate + L-glutamate [RHEA:24813]
  L-leucine + 2-oxoglutarate = 4-methyl-2-oxopentanoate + L-glutamate [RHEA:18321]

Pathway: L-isoleucine biosynthesis (amino-acid biosynthesis) in Nocardia flavorosea.
